Alternate Carbon Metabolism in Staphylococcus auricularis DSM 20609
Subsystem of EMBL GEMs Staphylococcus auricularis DSM 20609, a genome-scale metabolic model of Staphylococcus auricularis DSM 20609. It holds 48 reactions and 34 genes.
The model file names no subsystems; reactions are grouped by the subsystem or pathway that their identifiers have in BiGG, VMH, KEGG or MetaCyc, so a group may be only a fragment of its pathway.

reaction | equation | compartment | EC | gene rule | PMID
2-dehydro-D-gluconate reductase (NADH) | H+ + NADH + 2-Dehydro-D-gluconate → D-Gluconate + NAD+ | cytosol | - | WP_059106636.1 | -
Gluconokinase | ATP + D-Gluconate → 6-Phospho-D-gluconate + ADP + H+ | cytosol | 2.7.1.12 | gntK | -
2-dehydro-D-gluconate reductase (NADPH) | H+ + NADPH + 2-Dehydro-D-gluconate → D-Gluconate + NADP+ | cytosol | 1.1.1.215 | WP_059106636.1 | -
2hh24dd hydratase | H2O + 2-Hydroxyhepta-2-4-dienedioate → 2,4-Dihydroxyhept-2-enedioate | cytosol | - | I6G39_RS01105 | -
2,4-dihydroxyhept-2-ene-1,7-dioic acid aldolase | 2,4-Dihydroxyhept-2-enedioate → Pyruvate + Succinic semialdehyde | cytosol | 4.1.2.52 | - | -
N-acetylmuramate 6-phosphate hydrolase | N-acetylmuramate 6-phosphate + H2O → N-Acetyl-D-glucosamine 6-phosphate + D-Lactate | cytosol | 4.2.1.126 | murQ | -
N-acetylglucosamine-6-phosphate deacetylase | N-Acetyl-D-glucosamine 6-phosphate + H2O → Acetate + D-Glucosamine 6-phosphate | cytosol | 3.5.1.25 | nagA | -
Glucosamine-6-phosphate deaminase | D-Glucosamine 6-phosphate + H2O → D-Fructose 6-phosphate + Ammonium | cytosol | 3.5.99.6 | nagB or I6G39_RS04515 | -
D-fructose 6-phosphate phosphatase | D-Fructose 6-phosphate + H2O → D-Fructose + Phosphate | cytosol | - | I6G39_RS09730 | -
Hexokinase (D-fructose:ATP) | ATP + D-Fructose → ADP + D-Fructose 6-phosphate + H+ | cytosol | 2.7.1.4 | I6G39_RS03785 | -
Mannose-6-phosphate isomerase | D-Mannose 6-phosphate ⇌ D-Fructose 6-phosphate | cytosol | 5.3.1.8 | I6G39_RS03280 | -
N-acetylmannosamine 6-phosphate epimerase | N-Acetyl-D-mannosamine 6-phosphate ⇌ N-Acetyl-D-glucosamine 6-phosphate | cytosol | 5.1.3.9 | - | -
N-acetyl-D-mannosamine kinase | N-Acetyl-D-mannosamine + ATP → N-Acetyl-D-mannosamine 6-phosphate + ADP + H+ | cytosol | 2.7.1.60 | hprK | -
L-fucose isomerase | D Arabinose ⇌ D-Ribulose | cytosol | 5.3.1.3 | WP_059106904.1 | -
Arginine deiminase | L-Arginine + H2O → L-Citrulline + Ammonium | cytosol | 3.5.3.6 | arcA | -
Deoxyribokinase | ATP + Deoxyribose → 2-Deoxy-D-ribose 5-phosphate + ADP + H+ | cytosol | 2.7.1.15 | WP_059106322.1 | -
Deoxyribose-phosphate aldolase | 2-Deoxy-D-ribose 5-phosphate → Acetaldehyde + Glyceraldehyde 3-phosphate | cytosol | 4.1.2.4 | deoC | -
Tagatose-bisphosphate aldolase | D-Tagatose 1,6-biphosphate ⇌ Dihydroxyacetone phosphate + Glyceraldehyde 3-phosphate | cytosol | 4.1.2.40 | lacD | -
Glycerol-3-phosphate dehydrogenase (NADP) | Glycerol 3-phosphate + NADP+ ⇌ Dihydroxyacetone phosphate + H+ + NADPH | cytosol | 1.1.1.94 | I6G39_RS06160 | -
Phosphopentomutase 2 (deoxyribose) | 2-Deoxy-D-ribose 1-phosphate ⇌ 2-Deoxy-D-ribose 5-phosphate | cytosol | 5.4.2.7 | deoB | -
Beta-fructofuranosidase | H2O + Sucrose 6-phosphate → D-Fructose + D-Glucose 6-phosphate | cytosol | 3.2.1.26 | I6G39_RS03780 | -
Phosphoglucomutase | D-Glucose 1-phosphate ⇌ D-Glucose 6-phosphate | cytosol | 5.4.2.5 | glmM | -
Fructose-1-phosphate kinase | ATP + D-Fructose 1-phosphate → ADP + D-Fructose 1,6-bisphosphate + H+ | cytosol | 2.7.1.56 | pfkB | -
Galactokinase | ATP + D-Galactose ⇌ ADP + Alpha-D-Galactose 1-phosphate + H+ | cytosol | 2.7.1.6 | I6G39_RS02750 | -
UDPglucose--hexose-1-phosphate uridylyltransferase | Alpha-D-Galactose 1-phosphate + UDPglucose ⇌ D-Glucose 1-phosphate + UDPgalactose | cytosol | 2.7.7.12 | - | -
UDPglucose 4-epimerase | UDPglucose ⇌ UDPgalactose | cytosol | 5.1.3.2 | I6G39_RS01845 or galE | -
Hydroxypyruvate reductase (NADH) | H+ + Hydroxypyruvate + NADH → (R)-Glycerate + NAD+ | cytosol | 1.1.1.81 | WP_059106636.1 or I6G39_RS02655 | -
Tartronate semialdehyde reductase | 2-Hydroxy-3-oxopropanoate + H+ + NADH ⇌ (R)-Glycerate + NAD+ | cytosol | 1.1.1.60 | I6G39_RS10555 | -
Hydroxypyruvate reductase (NADPH) | H+ + Hydroxypyruvate + NADPH → (R)-Glycerate + NADP+ | cytosol | 1.1.1.81 | WP_059106636.1 | -
2-oxopent-4-enoate hydratase | H2O + 2-Oxopent-4-enoate → 4-Hydroxy-2-oxopentanoate | cytosol | 4.2.1.80 | I6G39_RS01105 | -
4-hydroxy-2-oxopentanoate aldolase | 4-Hydroxy-2-oxopentanoate → Acetaldehyde + Pyruvate | cytosol | 4.1.3.39 | - | -
Phosphofructokinase | ATP + D-Tagatose 6-phosphate → ADP + H+ + D-Tagatose 1,6-biphosphate | cytosol | 2.7.1.56 | I6G39_RS00250 | -
Phosphoglycolate phosphatase | 2-Phosphoglycolate + H2O → Glycolate + Phosphate | cytosol | 3.1.3.18 | I6G39_RS01855 or I6G39_RS02570 | -
Phosphomannomutase | D-Mannose 1-phosphate ⇌ D-Mannose 6-phosphate | cytosol | 5.4.2.8 | I6G39_RS08030 | -
Mannose 6-phosphate phosphatase | H2O + D-Mannose 6-phosphate → D-Mannose + Phosphate | cytosol | - | I6G39_RS08600 or I6G39_RS09730 | -
Hexokinase (D-mannose:ATP) | ATP + D-Mannose → ADP + H+ + D-Mannose 6-phosphate | cytosol | 2.7.1.7 | - | -
Phosphopentomutase | Alpha-D-Ribose 1-phosphate ⇌ Alpha-D-Ribose 5-phosphate | cytosol | 5.4.2, 5.4.2.2, 5.4.2.7 | deoB | -
Ribose 5-phosphate phosphatase | H2O + Alpha-D-Ribose 5-phosphate → Phosphate + D-Ribose | cytosol | - | I6G39_RS09730 | -
Ribokinase | ATP + D-Ribose → ADP + H+ + Alpha-D-Ribose 5-phosphate | cytosol | 2.7.1.15 | WP_059106322.1 | -
Sucrose hydrolyzing enzyme | H2O + Sucrose → D-Fructose + D-Glucose | cytosol | 3.2.1.48 | I6G39_RS03780 | -
Trehalose-6-phosphate hydrolase | H2O + Alpha,alpha'-Trehalose 6-phosphate → D-Glucose 6-phosphate + D-Glucose | cytosol | 3.2.1.93 | treC | -
4-methyl-2-oxopentaoate dehydrogenase (ferredoxin) | 4-Methyl-2-oxopentanoate + CoA + Ferredoxin (oxidized form 4:2) ⇌ CO2 + H+ + Isovaleryl-CoA + Ferredoxin (reduced form 4:2) | cytosol | - | - | -
3-methyl-2-oxopentanoate dehydrogenase (ferredoxin) | (S)-3-Methyl-2-oxopentanoate + CoA + Ferredoxin (oxidized form 4:2) ⇌ CO2 + H+ + 2-Methylbutanoyl-CoA + Ferredoxin (reduced form 4:2) | cytosol | - | - | -
Xylose isomerase | D-Xylose ⇌ D-Xylulose | cytosol | 5.3.1.5 | - | -
Xylulokinase | ATP + D-Xylulose → ADP + H+ + D-Xylulose 5-phosphate | cytosol | 2.7.1.17 | xylB | -
Glycerol-3-phosphatase | Glycerol 3-phosphate + H2O → Glycerol + Phosphate | cytosol | 3.1.3.21 | I6G39_RS09730 | -
Glycerol dehydrogenase | Glycerol + NAD+ → Dihydroxyacetone + H+ + NADH | cytosol | 1.1.1.6 | - | -
Glycerol kinase | ATP + Glycerol → ADP + Glycerol 3-phosphate + H+ | cytosol | 2.7.1.30 | glpK | -

Genes: WP_059106636.1, I6G39_RS01105, murQ, nagA, hprK, WP_059106904.1, arcA, WP_059106322.1, deoC, I6G39_RS09730, I6G39_RS03780, pfkB, I6G39_RS06160, nagB, I6G39_RS04515, I6G39_RS02750, glpK, gntK, I6G39_RS03785, I6G39_RS02655, I6G39_RS03280, I6G39_RS08600, I6G39_RS00250, I6G39_RS01855, I6G39_RS02570, glmM, I6G39_RS08030, deoB, lacD, treC, I6G39_RS10555, I6G39_RS01845, galE, xylB